# Lysine degradation - Solea solea (common sole)
KEGG pathway ssoe00310
Organism: Solea solea (common sole) (Eukaryotes > Animals > Fishes > other Teleostei)
Projected from a reference pathway through KEGG orthologs, so not all of it need apply to this organism.
Class: Metabolism > Amino acid metabolism

Lysine degradation, lysine => saccharopine => acetoacetyl-CoA (module M00032, complete in this genome):
(1) L-Lysine => N6-(L-1,3-Dicarboxypropyl)-L-lysine. N6-(L-1,3-Dicarboxypropyl)-L-lysine + NADP+ + H2O <=> L-Lysine + 2-Oxoglutarate + NADPH + H+ (R00716, EC 1.5.1.8). Catalysed by alpha-aminoadipic semialdehyde synthase: aass (131470054).
(2) N6-(L-1,3-Dicarboxypropyl)-L-lysine <=> L-2-Aminoadipate 6-semialdehyde. N6-(L-1,3-Dicarboxypropyl)-L-lysine + NAD+ + H2O <=> L-Glutamate + L-2-Aminoadipate 6-semialdehyde + NADH + H+ (R02313, EC 1.5.1.9). Catalysed by alpha-aminoadipic semialdehyde synthase: aass.
(3) L-2-Aminoadipate 6-semialdehyde => L-2-Aminoadipate. L-2-Aminoadipate 6-semialdehyde + NAD+ + H2O <=> L-2-Aminoadipate + NADH + H+ (R03102, EC 1.2.1.31). Catalysed by aldehyde dehydrogenase family 7 member A1: aldh7a1 (131465583). Alternatively: L-2-Aminoadipate 6-semialdehyde + NADP+ + H2O <=> L-2-Aminoadipate + NADPH + H+ (R03103, EC 1.2.1.31). Catalysed by aldehyde dehydrogenase family 7 member A1: aldh7a1.
(4) L-2-Aminoadipate <=> 2-Oxoadipate. L-2-Aminoadipate + 2-Oxoglutarate <=> 2-Oxoadipate + L-Glutamate (R01939, EC 2.6.1.39). Catalysed by kynurenine/2-aminoadipate aminotransferase: aadat (131455794).
(5) 2-Oxoadipate + Enzyme N6-(lipoyl)lysine => [Dihydrolipoyllysine-residue succinyltransferase] S-glutaryldihydrolipoyllysine. 2-Oxoadipate + Enzyme N6-(lipoyl)lysine <=> [Dihydrolipoyllysine-residue succinyltransferase] S-glutaryldihydrolipoyllysine + CO2 (R01940, EC 1.2.4.-). Catalysed by 2-oxoadipate dehydrogenase E1 component: dhtkd1 (131470399). Alternatively: 2-Oxoadipate + Thiamin diphosphate <=> 4-Carboxy-1-hydroxybutyryl-ThPP + CO2 (R13166, EC 1.2.4.-). Catalysed by 2-oxoadipate dehydrogenase E1 component: dhtkd1. Then: 4-Carboxy-1-hydroxybutyryl-ThPP + Enzyme N6-(lipoyl)lysine <=> [Dihydrolipoyllysine-residue succinyltransferase] S-glutaryldihydrolipoyllysine + Thiamin diphosphate (R13167, EC 1.2.4.-). Catalysed by 2-oxoadipate dehydrogenase E1 component: dhtkd1.
(6) [Dihydrolipoyllysine-residue succinyltransferase] S-glutaryldihydrolipoyllysine => Glutaryl-CoA. Glutaryl-CoA + Enzyme N6-(dihydrolipoyl)lysine <=> CoA + [Dihydrolipoyllysine-residue succinyltransferase] S-glutaryldihydrolipoyllysine (R02571, EC 2.3.1.61). Catalysed by 2-oxoglutarate dehydrogenase E2 component (dihydrolipoamide succinyltransferase): 131443759, dlst (131444615).
* Alternative to steps 5-6: 2-Oxoadipate => Glutaryl-CoA. 2-Oxoadipate + CoA + NAD+ <=> Glutaryl-CoA + CO2 + NADH + H+ (R01933, EC 1.2.1.-). Catalysed by dihydrolipoyl dehydrogenase: dldh (131470044); 2-oxoglutarate dehydrogenase E2 component (dihydrolipoamide succinyltransferase): 131443759, dlst; 2-oxoadipate dehydrogenase E1 component: dhtkd1.
(7) New starting compound: Enzyme N6-(dihydrolipoyl)lysine => Enzyme N6-(lipoyl)lysine. Enzyme N6-(dihydrolipoyl)lysine + NAD+ <=> Enzyme N6-(lipoyl)lysine + NADH + H+ (R07618, EC 1.8.1.4). Catalysed by dihydrolipoyl dehydrogenase: dldh.
(8) From the product of step 6: Glutaryl-CoA => Crotonoyl-CoA. Glutaryl-CoA + Electron-transferring flavoprotein <=> Crotonoyl-CoA + Reduced electron-transferring flavoprotein + CO2 (R02488, EC 1.3.8.6). Catalysed by glutaryl-CoA dehydrogenase: gcdha (131466409), gcdhb (131476172).
(9) Crotonoyl-CoA => (S)-3-Hydroxybutanoyl-CoA. (S)-3-Hydroxybutanoyl-CoA <=> Crotonoyl-CoA + H2O (R03026, EC 4.2.1.17). Catalysed by enoyl-CoA hydratase: echs1 (131473898); enoyl-CoA hydratase / 3-hydroxyacyl-CoA dehydrogenase / 3,2-trans-enoyl-CoA isomerase: ehhadh (131450609); enoyl-CoA hydratase / long-chain 3-hydroxyacyl-CoA dehydrogenase: hadhab (131445285).
(10) (S)-3-Hydroxybutanoyl-CoA <=> Acetoacetyl-CoA. (S)-3-Hydroxybutanoyl-CoA + NAD+ <=> Acetoacetyl-CoA + NADH + H+ (R01975, EC 1.1.1.35). Catalysed by 3-hydroxyacyl-CoA dehydrogenase: hadh (131466465); enoyl-CoA hydratase / 3-hydroxyacyl-CoA dehydrogenase / 3,2-trans-enoyl-CoA isomerase: ehhadh.

Further reactions:
* Acetoacetyl-CoA => Acetyl-CoA. 2 Acetyl-CoA <=> CoA + Acetoacetyl-CoA (R00238, EC 2.3.1.9). Catalysed by acetyl-CoA C-acetyltransferase: acat2 (131443144), acat1 (131457905).
* L-Pipecolate => (S)-2,3,4,5-Tetrahydropyridine-2-carboxylate. L-Pipecolate + Oxygen <=> (S)-2,3,4,5-Tetrahydropyridine-2-carboxylate + Hydrogen peroxide (R02204, EC 1.5.3.7). Catalysed by sarcosine oxidase / L-pipecolate oxidase: pipox (131463168).
* Protein lysine => Procollagen 5-hydroxy-L-lysine. Protein lysine + 2-Oxoglutarate + Oxygen <=> Procollagen 5-hydroxy-L-lysine + Succinate + CO2 (R03376, EC 1.14.11.4). Catalysed by procollagen-lysine,2-oxoglutarate 5-dioxygenase 1: plod1a (131468635); procollagen-lysine,2-oxoglutarate 5-dioxygenase 2: plod2 (131465336); lysyl hydroxylase/galactosyltransferase/glucosyltransferase: plod3 (131456324).
* Procollagen 5-hydroxy-L-lysine => 5-(D-Galactosyloxy)-L-lysine-procollagen. UDP-alpha-D-galactose + Procollagen 5-hydroxy-L-lysine <=> UDP + 5-(D-Galactosyloxy)-L-lysine-procollagen (R03380, EC 2.4.1.50). Catalysed by collagen beta-1,O-galactosyltransferase: cercam (131446694), colgalt2b (131466114), colgalt1b (131467512), colgalt1a (131475911); lysyl hydroxylase/galactosyltransferase/glucosyltransferase: plod3.
* L-Hydroxylysine => 5-Phosphooxy-L-lysine. GTP + L-Hydroxylysine <=> GDP + 5-Phosphooxy-L-lysine (R03378, EC 2.7.1.81). Catalysed by hydroxylysine kinase: hykk.2 (131466069).
* 5-Phosphooxy-L-lysine => L-2-Aminoadipate 6-semialdehyde. 5-Phosphooxy-L-lysine + H2O <=> L-2-Aminoadipate 6-semialdehyde + Ammonia + Orthophosphate (R10270, EC 4.2.3.134). Catalysed by 5-phosphonooxy-L-lysine phospho-lyase: phykpl (131472130).
* Protein lysine => Protein N6-methyl-L-lysine. Protein lysine + S-Adenosyl-L-methionine <=> Protein N6-methyl-L-lysine + S-Adenosyl-L-homocysteine (R03875, EC 2.1.1.354, 2.1.1.355, 2.1.1.356, 2.1.1.357, 2.1.1.359, 2.1.1.360, 2.1.1.361, 2.1.1.364, 2.1.1.367, 2.1.1.370, 2.1.1.371, 2.1.1.60). Catalysed by [histone H3]-lysine9 N-methyltransferase (ecotropic virus integration site 1 protein): mecom (131462381); [histone H3]-lysine4 N-trimethyltransferase ASH1L: ash1l (131446996), 131471098; [histone H3]-lysine4 N-trimethyltransferase MLL1: kmt2a (131462935); [histone H3]-lysine4 N-trimethyltransferase MLL2: kmt2d (131468806); [histone H3]-lysine4 N-trimethyltransferase MLL3: kmt2cb (131465117), kmt2ca (131470259); [histone H3]-lysine4 N-trimethyltransferase MLL5: kmt2e (131456938); [histone H3]-lysine9 N-trimethyltransferase SUV39H: 131469286; [histone H3]-lysine9 N-trimethyltransferase EHMT: ehmt1b (131446524), ehmt2 (131447329), ehmt1a (131464190); [histone H3]-lysine4 N-trimethyltransferase SETD1: setd1ba (131446213), setd1a (131475075); [histone H3]-lysine36 N-trimethyltransferase: setd2 (131471646); [histone H3]-lysine36 N-dimethyltransferase NSD2: nsd2 (131444813); [histone H3]-lysine4 N-dimethyltransferase / [histone H3]-lysine27 N-dimethyltransferase: nsd3 (131463624); [histone H3]-lysine4/36 N-trimethyltransferase SMYD: smyd2b (131443494), smyd1a (131445938), smyd3 (131459732), smyd2a (131459968), smyd1b (131463398); [histone H3]-lysine79 N-trimethyltransferase: dot1l (131465288); [histone H4]-lysine20 N-methyltransferase SETD8: kmt5aa (131446391), kmt5ab (131463948); [histone H3]-lysine27 N-trimethyltransferase EZH2: ezh2 (131458892); [histone H3]-lysine4 N-methyltransferase: setd7 (131472269); [histone H3]-lysine9 N-trimethyltransferase PRDM2: prdm2b (131460748), 131468847; [histone H3]-lysine36 N-dimethyltransferase SETMAR: setmar (131461043); [histone H3]-lysine4 N-trimethyltransferase MLL4: kmt2ba (131447779), kmt2bb (131470916); [histone H3]-lysine36 N-dimethyltransferase NSD1: nsd1b (131458739), nsd1a (131472289); [histone H3]-lysine27 N-trimethyltransferase EZH1: ezh1 (131474903); [histone H3]-lysine9 N-trimethyltransferase SETDB2: setdb2 (131447666); calmodulin-lysine N-methyltransferase: camkmt (131473775); [histone H4]-lysine20 N-methyltransferase PRDM6: prdm6 (131464150); [histone H3]-lysine4 N-trimethyltransferase PRDM7/9: prdm9 (131448405); [histone H3]-lysine9 N-methyltransferase: prdm16 (131468511).
* Protein N6-methyl-L-lysine => Protein N6,N6-dimethyl-L-lysine. S-Adenosyl-L-methionine + Protein N6-methyl-L-lysine <=> S-Adenosyl-L-homocysteine + Protein N6,N6-dimethyl-L-lysine (R04866, EC 2.1.1.354, 2.1.1.355, 2.1.1.356, 2.1.1.357, 2.1.1.359, 2.1.1.360, 2.1.1.362, 2.1.1.370, 2.1.1.371, 2.1.1.60). Catalysed by [histone H3]-lysine4 N-trimethyltransferase ASH1L: ash1l, 131471098; [histone H3]-lysine4 N-trimethyltransferase MLL1: kmt2a; [histone H3]-lysine4 N-trimethyltransferase MLL2: kmt2d; [histone H3]-lysine4 N-trimethyltransferase MLL3: kmt2cb, kmt2ca; [histone H3]-lysine4 N-trimethyltransferase MLL5: kmt2e; [histone H3]-lysine9 N-trimethyltransferase SUV39H: 131469286; [histone H3]-lysine9 N-trimethyltransferase EHMT: ehmt1b, ehmt2, ehmt1a; [histone H3]-lysine4 N-trimethyltransferase SETD1: setd1ba, setd1a; [histone H3]-lysine36 N-trimethyltransferase: setd2; [histone H3]-lysine36 N-dimethyltransferase NSD2: nsd2; [histone H3]-lysine4 N-dimethyltransferase / [histone H3]-lysine27 N-dimethyltransferase: nsd3; [histone H3]-lysine4/36 N-trimethyltransferase SMYD: smyd2b, smyd1a, smyd3, smyd2a, smyd1b; [histone H3]-lysine79 N-trimethyltransferase: dot1l; [histone H4]-N-methyl-L-lysine20 N-methyltransferase: kmt5b (131459084), kmt5c (131475217); [histone H3]-lysine27 N-trimethyltransferase EZH2: ezh2; [histone H3]-lysine9 N-trimethyltransferase PRDM2: prdm2b, 131468847; [histone H3]-lysine36 N-dimethyltransferase SETMAR: setmar; [histone H3]-lysine4 N-trimethyltransferase MLL4: kmt2ba, kmt2bb; [histone H3]-lysine36 N-dimethyltransferase NSD1: nsd1b, nsd1a; [histone H3]-lysine27 N-trimethyltransferase EZH1: ezh1; [histone H3]-lysine9 N-trimethyltransferase SETDB2: setdb2; calmodulin-lysine N-methyltransferase: camkmt; [histone H3]-lysine4 N-trimethyltransferase PRDM7/9: prdm9.
* Protein N6,N6-dimethyl-L-lysine => Protein N6,N6,N6-trimethyl-L-lysine. S-Adenosyl-L-methionine + Protein N6,N6-dimethyl-L-lysine <=> S-Adenosyl-L-homocysteine + Protein N6,N6,N6-trimethyl-L-lysine (R04867, EC 2.1.1.354, 2.1.1.355, 2.1.1.356, 2.1.1.359, 2.1.1.360, 2.1.1.366, 2.1.1.60). Catalysed by [histone H3]-lysine4 N-trimethyltransferase ASH1L: ash1l, 131471098; [histone H3]-lysine4 N-trimethyltransferase MLL1: kmt2a; [histone H3]-lysine4 N-trimethyltransferase MLL2: kmt2d; [histone H3]-lysine4 N-trimethyltransferase MLL3: kmt2cb, kmt2ca; [histone H3]-lysine4 N-trimethyltransferase MLL5: kmt2e; [histone H3]-lysine9 N-trimethyltransferase SUV39H: 131469286; [histone H3]-lysine9 N-trimethyltransferase EHMT: ehmt1b, ehmt2, ehmt1a; [histone H3]-N6,N6-dimethyl-lysine9 N-methyltransferase: 131471553; [histone H3]-lysine4 N-trimethyltransferase SETD1: setd1ba, setd1a; [histone H3]-lysine36 N-trimethyltransferase: setd2; [histone H3]-lysine36 N-dimethyltransferase NSD2: nsd2; [histone H3]-lysine4 N-dimethyltransferase / [histone H3]-lysine27 N-dimethyltransferase: nsd3; [histone H3]-lysine4/36 N-trimethyltransferase SMYD: smyd2b, smyd1a, smyd3, smyd2a, smyd1b; [histone H3]-lysine79 N-trimethyltransferase: dot1l; [histone H3]-lysine27 N-trimethyltransferase EZH2: ezh2; [histone H3]-lysine9 N-trimethyltransferase PRDM2: prdm2b, 131468847; [histone H3]-lysine4 N-trimethyltransferase MLL4: kmt2ba, kmt2bb; [histone H3]-lysine36 N-dimethyltransferase NSD1: nsd1b, nsd1a; [histone H3]-lysine27 N-trimethyltransferase EZH1: ezh1; [histone H3]-lysine9 N-trimethyltransferase SETDB2: setdb2; calmodulin-lysine N-methyltransferase: camkmt; [histone H3]-lysine4 N-trimethyltransferase PRDM7/9: prdm9.
* N6,N6,N6-Trimethyl-L-lysine => (3S)-3-Hydroxy-N6,N6,N6-trimethyl-L-lysine. N6,N6,N6-Trimethyl-L-lysine + 2-Oxoglutarate + Oxygen <=> (3S)-3-Hydroxy-N6,N6,N6-trimethyl-L-lysine + Succinate + CO2 (R03451, EC 1.14.11.8). Catalysed by trimethyllysine dioxygenase: tmlhe (131457953).
* 4-Trimethylammoniobutanal => 4-Trimethylammoniobutanoate. 4-Trimethylammoniobutanal + NAD+ + H2O <=> 4-Trimethylammoniobutanoate + NADH + H+ (R03283, EC 1.2.1.3, 1.2.1.47). Catalysed by aldehyde dehydrogenase (NAD+): aldh3a2b (131458190), 131462663, 131462664, 131470878, aldh16a1 (131475151); aldehyde dehydrogenase family 9 member A1: aldh9a1b (131458513), aldh9a1a.1 (131466122); aldehyde dehydrogenase family 7 member A1: aldh7a1.
* 4-Trimethylammoniobutanoate => Carnitine. 4-Trimethylammoniobutanoate + 2-Oxoglutarate + Oxygen <=> Carnitine + Succinate + CO2 (R02397, EC 1.14.11.1). Catalysed by gamma-butyrobetaine dioxygenase: bbox1 (131459405).

Modules complete in this genome:
* Lysine degradation, lysine => saccharopine => acetoacetyl-CoA (M00032)
